Folate biosynthesis - Pantoea agglomerans C410P1
KEGG pathway pagc00790
Organism: Pantoea agglomerans C410P1 (Prokaryotes > Bacteria > Enterobacteria > Pantoea)
Genes are placed on KEGG's reference pathway by orthology. The organism may not use every step.
Class: Metabolism > Metabolism of cofactors and vitamins

Tetrahydrofolate biosynthesis, GTP => THF (module M00126, complete in this genome)
Step 1: GTP => Formamidopyrimidine nucleoside triphosphate. GTP + H2O <=> Formamidopyrimidine nucleoside triphosphate (R00428, EC 3.5.4.16). Catalysed by GTP cyclohydrolase IA: BEE12_00740.
Step 2: Formamidopyrimidine nucleoside triphosphate => 2,5-Diaminopyrimidine nucleoside triphosphate. Formamidopyrimidine nucleoside triphosphate + H2O <=> 2,5-Diaminopyrimidine nucleoside triphosphate + Formate (R05046, EC 3.5.4.16). Catalysed by GTP cyclohydrolase IA: BEE12_00740.
Step 3: 2,5-Diaminopyrimidine nucleoside triphosphate <=> 2,5-Diamino-6-(5'-triphosphoryl-3',4'-trihydroxy-2'-oxopentyl)-amino-4-oxopyrimidine (R05048, EC 3.5.4.16). Catalysed by GTP cyclohydrolase IA: BEE12_00740.
Step 4: 2,5-Diamino-6-(5'-triphosphoryl-3',4'-trihydroxy-2'-oxopentyl)-amino-4-oxopyrimidine => 7,8-Dihydroneopterin 3'-triphosphate. 7,8-Dihydroneopterin 3'-triphosphate + H2O <=> 2,5-Diamino-6-(5'-triphosphoryl-3',4'-trihydroxy-2'-oxopentyl)-amino-4-oxopyrimidine (R04639, EC 3.5.4.16). Catalysed by GTP cyclohydrolase IA: BEE12_00740.
Step 5: 7,8-Dihydroneopterin 3'-triphosphate => Dihydroneopterin phosphate. 7,8-Dihydroneopterin 3'-triphosphate + H2O <=> Dihydroneopterin phosphate + Diphosphate (R04638, EC 3.6.1.67). Catalysed by dihydroneopterin triphosphate diphosphatase: BEE12_18405.
Step 6: Dihydroneopterin phosphate => 7,8-Dihydroneopterin. Reaction R04621. No gene is listed for this step.
Step 7: 7,8-Dihydroneopterin => 6-(Hydroxymethyl)-7,8-dihydropterin. 7,8-Dihydroneopterin <=> Glycolaldehyde + 6-(Hydroxymethyl)-7,8-dihydropterin (R03504, EC 4.1.2.25). Catalysed by 7,8-dihydroneopterin aldolase/epimerase/oxygenase: BEE12_03915.
Step 8: 6-(Hydroxymethyl)-7,8-dihydropterin => 6-Hydroxymethyl-7,8-dihydropterin diphosphate. ATP + 6-(Hydroxymethyl)-7,8-dihydropterin <=> AMP + 6-Hydroxymethyl-7,8-dihydropterin diphosphate (R03503, EC 2.7.6.3). Catalysed by 2-amino-4-hydroxy-6-hydroxymethyldihydropteridine diphosphokinase: BEE12_10575.
Step 9: From the product of step 7: 6-(Hydroxymethyl)-7,8-dihydropterin => Dihydropteroate. 6-(Hydroxymethyl)-7,8-dihydropterin + 4-Aminobenzoate <=> Dihydropteroate + H2O (R03066, EC 2.5.1.15). Catalysed by dihydropteroate synthase: BEE12_09270.
Step 10: From the product of step 8: 6-Hydroxymethyl-7,8-dihydropterin diphosphate => Dihydropteroate. 6-Hydroxymethyl-7,8-dihydropterin diphosphate + 4-Aminobenzoate <=> Diphosphate + Dihydropteroate (R03067, EC 2.5.1.15). Catalysed by dihydropteroate synthase: BEE12_09270.
Step 11: Dihydropteroate => Dihydrofolate. ATP + Dihydropteroate + L-Glutamate <=> ADP + Orthophosphate + Dihydrofolate (R02237, EC 6.3.2.12, 6.3.2.17). Catalysed by dihydrofolate synthase / folylpolyglutamate synthase: BEE12_01225.
Step 12: Dihydrofolate <=> Tetrahydrofolate. Tetrahydrofolate + NAD+ <=> Dihydrofolate + NADH + H+ (R00936, EC 1.5.1.3). Catalysed by dihydrofolate reductase: folA (BEE12_10165). Alternatively: Tetrahydrofolate + NADP+ <=> Dihydrofolate + NADPH + H+ (R00939, EC 1.5.1.3). Catalysed by dihydrofolate reductase: folA.

PreQ1 biosynthesis, GTP => 7-Aminomethyl-7-deazaguanine (module M00988, complete in this genome)
Step 1: GTP => Formamidopyrimidine nucleoside triphosphate. Reaction R00428 (BEE12_00740), as in step 1 of module M00126.
Step 2: Formamidopyrimidine nucleoside triphosphate => 2,5-Diaminopyrimidine nucleoside triphosphate. Reaction R05046 (BEE12_00740), as in step 2 of module M00126.
Step 3: 2,5-Diaminopyrimidine nucleoside triphosphate => 2,5-Diamino-6-(5'-triphosphoryl-3',4'-trihydroxy-2'-oxopentyl)-amino-4-oxopyrimidine. Reaction R05048 (BEE12_00740), as in step 3 of module M00126.
Step 4: 2,5-Diamino-6-(5'-triphosphoryl-3',4'-trihydroxy-2'-oxopentyl)-amino-4-oxopyrimidine => 7,8-Dihydroneopterin 3'-triphosphate. Reaction R04639 (BEE12_00740), as in step 4 of module M00126.
Step 5: 7,8-Dihydroneopterin 3'-triphosphate => 6-Carboxy-5,6,7,8-tetrahydropterin. 7,8-Dihydroneopterin 3'-triphosphate + H2O <=> 6-Carboxy-5,6,7,8-tetrahydropterin + Acetaldehyde + Triphosphate (R09959, EC 4.1.2.50). Catalysed by 6-pyruvoyltetrahydropterin/6-carboxytetrahydropterin synthase: BEE12_02845.
Step 6: 6-Carboxy-5,6,7,8-tetrahydropterin => 7-Carboxy-7-carbaguanine. 6-Carboxy-5,6,7,8-tetrahydropterin <=> 7-Carboxy-7-carbaguanine + Ammonia (R10002, EC 4.3.99.3). Catalysed by 7-carboxy-7-deazaguanine synthase: BEE12_02850.
Step 7: 7-Carboxy-7-carbaguanine => 7-Cyano-7-carbaguanine. 2 ATP + Ammonia + 7-Carboxy-7-carbaguanine <=> 2 AMP + 2 Diphosphate + 7-Cyano-7-carbaguanine (R09978, EC 6.3.4.20). Catalysed by 7-cyano-7-deazaguanine synthase: BEE12_11610.
Step 8: 7-Cyano-7-carbaguanine => 7-Aminomethyl-7-carbaguanine. 7-Aminomethyl-7-carbaguanine + 2 NADP+ <=> 7-Cyano-7-carbaguanine + 2 NADPH + 2 H+ (R07605, EC 1.7.1.13). Catalysed by 7-cyano-7-deazaguanine reductase: BEE12_02940.

Molybdenum cofactor biosynthesis, GTP => molybdenum cofactor (module M00880, complete in this genome)
Step 1: GTP => (8S)-3',8-Cyclo-7,8-dihydroguanosine 5'-triphosphate. GTP + S-Adenosyl-L-methionine + Reduced acceptor <=> (8S)-3',8-Cyclo-7,8-dihydroguanosine 5'-triphosphate + 5'-Deoxyadenosine + L-Methionine + Acceptor (R09394, EC 4.1.99.22). Catalysed by GTP 3',8-cyclase: moaA (BEE12_12775).
Step 2: (8S)-3',8-Cyclo-7,8-dihydroguanosine 5'-triphosphate => Precursor Z. (8S)-3',8-Cyclo-7,8-dihydroguanosine 5'-triphosphate + H2O <=> Precursor Z + Diphosphate (R11372, EC 4.6.1.17). Catalysed by cyclic pyranopterin monophosphate synthase: BEE12_12785.
Step 3: Precursor Z => Molybdopterin. Precursor Z + 2 Thiocarboxy-[sulfur-carrier protein] <=> Molybdopterin + 2 Sulfur-carrier protein (R09395, EC 2.8.1.12). Catalysed by molybdopterin synthase catalytic subunit: moaE (BEE12_12795).
Step 4: Molybdopterin => Adenylated molybdopterin. ATP + Molybdopterin <=> Diphosphate + Adenylated molybdopterin (R09726, EC 2.7.7.75). Catalysed by molybdopterin adenylyltransferase: BEE12_12780; molybdopterin adenylyltransferase: BEE12_10080.
Step 5: Adenylated molybdopterin => Molybdoenzyme molybdenum cofactor. Adenylated molybdopterin + Molybdate <=> Molybdoenzyme molybdenum cofactor + AMP + H2O (R09735, EC 2.10.1.1). Catalysed by molybdopterin molybdotransferase: BEE12_13165.

Further reactions
* GTP => 2,5-Diamino-6-(5-phospho-D-ribosylamino)pyrimidin-4(3H)-one. GTP + 4 H2O <=> Formate + 2,5-Diamino-6-(5-phospho-D-ribosylamino)pyrimidin-4(3H)-one + 2 Orthophosphate (R00425, EC 3.5.4.25). Catalysed by GTP cyclohydrolase II: BEE12_17400.
* 7,8-Dihydroneopterin 3'-triphosphate => 6-Pyruvoyltetrahydropterin. 7,8-Dihydroneopterin 3'-triphosphate <=> 6-Pyruvoyltetrahydropterin + Triphosphate (R04286, EC 4.2.3.12). Catalysed by 6-pyruvoyltetrahydropterin/6-carboxytetrahydropterin synthase: BEE12_02845.
* 7,8-Dihydroneopterin => 7,8-Dihydroxanthopterin. 7,8-Dihydroneopterin + Oxygen <=> 7,8-Dihydroxanthopterin + Formate + Glycolaldehyde (R11037, EC 1.13.11.81). Catalysed by 7,8-dihydroneopterin aldolase/epimerase/oxygenase: BEE12_03915.
* 7,8-Dihydroneopterin <=> 7,8-Dihydromonapterin (R11073, EC 5.1.99.8). Catalysed by 7,8-dihydroneopterin aldolase/epimerase/oxygenase: BEE12_03915.
* Dihydrofolate <=> Folate. Dihydrofolate + NAD+ <=> Folate + NADH + H+ (R02235, EC 1.5.1.3). Catalysed by dihydrofolate reductase: folA.
* Folate => Tetrahydrofolate. Tetrahydrofolate + 2 NAD+ <=> Folate + 2 NADH + 2 H+ (R00937, EC 1.5.1.3). Catalysed by dihydrofolate reductase: folA.
* Tetrahydrofolate <=> THF-L-glutamate. ATP + Tetrahydrofolate + L-Glutamate <=> ADP + Orthophosphate + THF-L-glutamate (R00942, EC 6.3.2.17). Catalysed by dihydrofolate synthase / folylpolyglutamate synthase: BEE12_01225.
* Folate => Tetrahydrofolate. Tetrahydrofolate + 2 NADP+ <=> Folate + 2 NADPH + 2 H+ (R00940, EC 1.5.1.3). Catalysed by dihydrofolate reductase: folA.
* Dihydrofolate <=> Folate. Dihydrofolate + NADP+ <=> Folate + NADPH + H+ (R02236, EC 1.5.1.3). Catalysed by dihydrofolate reductase: folA.
* 7,8-Dihydrobiopterin => Tetrahydrobiopterin. Tetrahydrobiopterin + NADP+ <=> 7,8-Dihydrobiopterin + NADPH + H+ (R11765, EC 1.5.1.3). Catalysed by dihydrofolate reductase: folA.
* Molybdoenzyme molybdenum cofactor => Guanylyl molybdenum cofactor. Molybdoenzyme molybdenum cofactor + GTP <=> Guanylyl molybdenum cofactor + Diphosphate (R11581, EC 2.7.7.77). Catalysed by molybdenum cofactor guanylyltransferase: mobA (BEE12_06640).
* Molybdoenzyme molybdenum cofactor => Cytidylyl molybdenum cofactor. Molybdoenzyme molybdenum cofactor + CTP <=> Cytidylyl molybdenum cofactor + Diphosphate (R11582, EC 2.7.7.76). Catalysed by molybdenum cofactor cytidylyltransferase: BEE12_21205.
* Chorismate => 4-Amino-4-deoxychorismate. Chorismate + L-Glutamine <=> 4-Amino-4-deoxychorismate + L-Glutamate (R01716, EC 2.6.1.85). Catalysed by para-aminobenzoate synthetase component II: BEE12_05090; para-aminobenzoate synthetase component I: BEE12_17850.
* 4-Amino-4-deoxychorismate => 4-Aminobenzoate. 4-Amino-4-deoxychorismate <=> 4-Aminobenzoate + Pyruvate (R05553, EC 4.1.3.38). Catalysed by 4-amino-4-deoxychorismate lyase: BEE12_14240.
* THF-polyglutamate <=> THF-polyglutamate. ATP + THF-polyglutamate(n) + L-Glutamate <=> ADP + Orthophosphate + THF-polyglutamate(n+1) (R04241, EC 6.3.2.17). Catalysed by dihydrofolate synthase / folylpolyglutamate synthase: BEE12_01225.

Modules complete in this genome
* Tetrahydrofolate biosynthesis, GTP => THF (M00126)
* Molybdenum cofactor biosynthesis, GTP => molybdenum cofactor (M00880)
* PreQ1 biosynthesis, GTP => 7-Aminomethyl-7-deazaguanine (M00988)
